# DNA replication - Shewanella aegiceratis
KEGG pathway saeg03030
Organism: Shewanella aegiceratis (Prokaryotes > Bacteria > other Gammaproteobacteria > Shewanella)
Derived from the reference map by orthology, which does not show that the pathway is active here.
Class: Genetic Information Processing > Replication and repair

[Genes]
K0H80_00240: 3'-5' exonuclease [K02342; EC 2.7.7.7]
K0H80_09510: 3'-5' exonuclease [K02342; EC 2.7.7.7]
dnaQ (K0H80_10765): DNA polymerase III subunit epsilon [K02342; EC 2.7.7.7]
K0H80_12100: 3'-5' exonuclease [K02342; EC 2.7.7.7]
dnaE (K0H80_13385): DNA polymerase III subunit alpha [K02337; EC 2.7.7.7]
dnaX (K0H80_11395): DNA polymerase III subunit gamma/tau [K02343; EC 2.7.7.7]
holB (K0H80_08050): DNA polymerase III subunit delta' [K02341; EC 2.7.7.7]
holA (K0H80_15000): DNA polymerase III subunit delta [K02340; EC 2.7.7.7]
K0H80_04675: DNA polymerase III subunit chi [K02339; EC 2.7.7.7]
dnaN (K0H80_00010): DNA polymerase III subunit beta [K02338; EC 2.7.7.7]
dnaB (K0H80_16715): replicative DNA helicase [K02314; EC 5.6.2.3]
dnaG (K0H80_04970): DNA primase [K02316; EC 2.7.7.101]
K0H80_02695: single-stranded DNA-binding protein [K03111]
K0H80_08560: ribonuclease H family protein [K03469; EC 3.1.26.4]
rnhA (K0H80_10770): ribonuclease HI [K03469; EC 3.1.26.4]
rnhB (K0H80_13390): ribonuclease HII [K03470; EC 3.1.26.4]
polA (K0H80_19005): DNA polymerase I [K02335; EC 2.7.7.7]
ligA (K0H80_12145): NAD-dependent DNA ligase LigA [K01972; EC 6.5.1.2]
